A KEGG organism pathway
Organism: Flavobacterium magnum (Prokaryotes > Bacteria > Bacteroidota > Flavobacterium)
Projected from a reference pathway through KEGG orthologs, so not all of it need apply to this organism.
Only part of this genome's gene assignments is listed here.

Reactions:
3-Oxopropanoate => Acetyl-CoA. 3-Oxopropanoate + CoA + NAD+ <=> Acetyl-CoA + CO2 + NADH + H+ (R00705, EC 1.2.1.18, 1.2.1.27). Catalysed by malonate-semialdehyde dehydrogenase (acetylating) / methylmalonate-semialdehyde dehydrogenase: mmsA (HYN48_04500).
3-Oxopropanoate => Acetyl-CoA. 3-Oxopropanoate + CoA + NADP+ <=> Acetyl-CoA + CO2 + NADPH + H+ (R00706, EC 1.2.1.18). Catalysed by malonate-semialdehyde dehydrogenase (acetylating) / methylmalonate-semialdehyde dehydrogenase: mmsA.
Glycerone phosphate => D-Glyceraldehyde 3-phosphate. D-Glyceraldehyde 3-phosphate <=> Glycerone phosphate (R01015, EC 5.3.1.1). Catalysed by triosephosphate isomerase (TIM): HYN48_09840.

Name of this pathway: Inositol phosphate metabolism - Flavobacterium magnum
KEGG pathway fmg00562
Class: Metabolism > Carbohydrate metabolism
